A KEGG organism pathway
Organism: Aquidulcibacter paucihalophilus (Prokaryotes > Bacteria > Alphaproteobacteria > Aquidulcibacter)
Projected from a reference pathway through KEGG orthologs, so not all of it need apply to this organism.

[Reactions]
* dTDP-glucose => dTDP-4-oxo-6-deoxy-D-glucose. dTDP-glucose <=> dTDP-4-oxo-6-deoxy-D-glucose + H2O (R06513, EC 4.2.1.46). Catalysed by dTDP-glucose 4,6-dehydratase: KB221_03550.
* D-Glucose 1-phosphate <=> D-Glucose 6-phosphate (R08639, EC 5.4.2.2). Catalysed by phosphomannomutase / phosphoglucomutase: KB221_02710.
* 1D-myo-Inositol 3-phosphate => myo-Inositol. 1D-myo-Inositol 3-phosphate + H2O <=> myo-Inositol + Orthophosphate (R01187, EC 3.1.3.25). Catalysed by myo-inositol-1(or 4)-monophosphatase: KB221_05290, KB221_12345.
* D-Glucose => D-Glucose 6-phosphate. ATP + D-Glucose <=> ADP + D-Glucose 6-phosphate (R00299, EC 2.7.1.2). Catalysed by glucokinase: glk (KB221_03230).

The pathway described above: Streptomycin biosynthesis - Aquidulcibacter paucihalophilus
KEGG pathway apah00521
Class: Metabolism > Biosynthesis of other secondary metabolites
